Protein translocation > peroxisome > PEX19 insertion system > chaperone component PEX19
Davidia involucrata, MapMan bin assignment (PLAZA 5.0)

Identifier: 23.4.2.1
Parent bin: Protein translocation > peroxisome > PEX19 insertion system

Genes assigned to this bin (1):
- Dinv21638
